Threonine biosynthesis in Rhodoluna lacicola MWH-Ta8

Genome GCF_000699505.1 (Actinomycetota); 2 of 3 orthologous groups present.

- ThrB, Homoserine kinase (COG0083; EC 2.7.1.39): RHOLA_RS02050 (WP_038502013.1, 306 aa)
- ThrC, Threonine synthase (COG0498; EC 4.2.3.1): RHOLA_RS02045 (WP_038502011.1, 359 aa)
Not found in this genome: SrkA (COG2334)
